IMP biosynthesis via salvage pathway in Corynebacterium phocae

Class: Purine metabolism. Proteins placed by automatic annotation (unreviewed entries).

Sub-pathway: IMP from hypoxanthine
Step 1 of 1: hypoxanthine phosphoribosyltransferase (EC 2.4.2.8). Genes: CPHO_10725 (A0A1L7D595)
  IMP + diphosphate = hypoxanthine + 5-phospho-alpha-D-ribose 1-diphosphate [RHEA:17973]
  GMP + diphosphate = guanine + 5-phospho-alpha-D-ribose 1-diphosphate [RHEA:25424]
